One subsystem of ecModel (Yeast-Species-GEMs, ec_Dekkera_bruxellensis_GEM), a genome-scale metabolic model of Brettanomyces bruxellensis: 3 reactions and 3 genes.

reaction | equation | compartment | EC | gene rule | PMID
aspartate kinase | ATP + L-aspartate → 4-phospho-L-aspartate + ADP | cytoplasm | 2.7.2.4 | A0A3F2YA09_DEKBR | -
aspartate-semialdehyde dehydrogenase | 4-phospho-L-aspartate + H+ + NADPH → L-aspartate 4-semialdehyde + NADP(+) + phosphate | cytoplasm | 1.2.1.11 | A0A3F2Y4C8_DEKBR | -
sulfate adenylyltransferase (No1) | ATP + H+ + sulphate + 7.716e-06 prot_A0A3F2Y0G5 → 5'-adenylyl sulfate + diphosphate | cytoplasm | - | A0A3F2Y0G5_DEKBR | -

Subsystem: Monobactam biosynthesis